Organism: Vanilla planifolia
Source: MapMan bin assignment (PLAZA 5.0)

Genes assigned to this bin (2):
- HPP92_004071
- HPP92_004116

MapMan bin: Amino acid metabolism > degradation > branched-chain amino acid > leucine > methylcrotonoyl-CoA carboxylase heterodimer > subunit beta
Identifier: 4.2.7.5.1.2
Parent bin: Amino acid metabolism > degradation > branched-chain amino acid > leucine > methylcrotonoyl-CoA carboxylase heterodimer
